Tetrahydrofolate biosynthesis in Hoylesella oralis ATCC 33269

Class: Cofactor biosynthesis. Proteins placed by automatic annotation (unreviewed entries).

Sub-pathway: 2-amino-4-hydroxy-6-hydroxymethyl-7,8-dihydropteridine diphosphate from 7,8-dihydroneopterin triphosphate
Step 3 of 4: dihydroneopterin aldolase (EC 4.1.2.25). Genes: folB (HMPREF0663_11227, E7RPX6)
  7,8-dihydroneopterin = 6-hydroxymethyl-7,8-dihydropterin + glycolaldehyde [RHEA:10540]

Sub-pathway: 5,6,7,8-tetrahydrofolate from 7,8-dihydrofolate
Step 1 of 1: dihydrofolate reductase (EC 1.5.1.3). Genes: folA (HMPREF0663_11283, E7RQ32)
  (6S)-5,6,7,8-tetrahydrofolate + NADP(+) = 7,8-dihydrofolate + NADPH + H(+) [RHEA:15009]

Not placed at a step:
Other members. Genes: folK (HMPREF0663_11204, E7RPV3), HMPREF0663_11965 (E7RT92)
